Organism: Cyanidioschyzon merolae
Source: MapMan bin assignment (Mercator4 X4, Ensembl Plants 39)

Genes assigned to this bin (1):
- CYME_CML034C (similar to vesicle docking protein SEC34)

MapMan bin: Vesicle trafficking > target membrane tethering > COG (Conserved-Oligomeric Golgi) complex > COG3 component
Identifier: 22.7.2.3
Parent bin: Vesicle trafficking > target membrane tethering > COG (Conserved-Oligomeric Golgi) complex
